Organism: Pseudomonas saudiphocaensis. Proteins placed by automatic annotation (unreviewed entries).

Member: 6-carboxytetrahydropterin synthase (EC 4.1.2.50). Genes: BN1079_00423 (A0A078LS01)
  7,8-dihydroneopterin 3'-triphosphate + H2O = 6-carboxy-5,6,7,8-tetrahydropterin + triphosphate + acetaldehyde + 2 H(+) [RHEA:27966]
Member: 7-carboxy-7-deazaguanine synthase (EC 4.3.99.3). Genes: queE (BN1079_00983, A0A078LQV2)
  6-carboxy-5,6,7,8-tetrahydropterin + H(+) = 7-carboxy-7-carbaguanine + NH4(+) [RHEA:27974]
Member: 7-cyano-7-deazaguanine synthase (EC 6.3.4.20). Genes: exsB (BN1079_00982, A0A078LRE8)
  7-carboxy-7-carbaguanine + NH4(+) + 2 ATP = 7-cyano-7-carbaguanine + 2 AMP + 2 diphosphate + 2 H(+) [RHEA:27982]

Pathway: 7-cyano-7-deazaguanine biosynthesis (purine metabolism) in Pseudomonas saudiphocaensis.
